DUMP biosynthesis in Pseudonocardia ammonioxydans

Class: Pyrimidine metabolism. Proteins placed by automatic annotation (unreviewed entries).

Sub-pathway: dUMP from dCTP
Step 1 of 1: dCTP deaminase (dUMP-forming) (EC 3.5.4.30). Genes: dcd (SAMN05216207_1010108, A0A1I4X8D7)
  dCTP + 2 H2O = dUMP + NH4(+) + diphosphate [RHEA:19205]

Sub-pathway: dUMP from dCTP (dUTP route)
Step 2 of 2: dUTP diphosphatase (EC 3.6.1.23). Genes: dut (SAMN05216207_100672, A0A1I4VHU0)
  dUTP + H2O = dUMP + diphosphate + H(+) [RHEA:10248]
